neurosporene biosynthesis in Roseitalea porphyridii
Subsystem of Roseitalea-porphyridii (paromita98/RECONSTRUCTION-OF-GENOME-SCALE-METABOLIC-MODEL), a genome-scale metabolic model of Roseitalea porphyridii. It holds 3 reactions.

- 2 Geranylgeranyl diphosphate → PPi + H+ + Prephytoene diphosphate in the cytosol. Geranylgeranyl-diphosphate:geranylgeranyl-diphosphate geranylgeranyltransferase (EC 2.5.1.32), no gene assigned.
- Prephytoene diphosphate → PPi + H+ + 15-cis-Phytoene in the cytosol. prephytoene diphosphate:geranylgeranyl-diphosphate geranylgeranyltransferase (EC 2.5.1.32), no gene assigned.
- Prephytoene diphosphate → PPi + H+ + Phytoene in the cytosol. prephytoene diphosphate:geranylgeranyl-diphosphate geranylgeranyltransferase (EC 2.5.1.32), no gene assigned.